Organism: Oryza glaberrima
Source: PlantRegMap

Genes with the motif in their promoter (1360):
EPlOGLG00000000022, EPlOGLG00000000593, EPlOGLG00000000766, EPlOGLG00000000767, EPlOGLG00000000797, EPlOGLG00000000801, EPlOGLG00000000828, EPlOGLG00000000846, EPlOGLG00000001014, EPlOGLG00000001017, EPlOGLG00000001021, EPlOGLG00000001132, EPlOGLG00000001367, EPlOGLG00000001500, EPlOGLG00000001521, EPlOGLG00000001528, EPlOGLG00000001571, EPlOGLG00000001595, EPlOGLG00000001634, EPlOGLG00000001798, EPlOGLG00000001814, EPlOGLG00000001825, EPlOGLG00000001851, EPlOGLG00000001866, EPlOGLG00000001896,
EPlOGLG00000001903, EPlOGLG00000001904, EPlOGLG00000001927, EPlOGLG00000001984, EPlOGLG00000002135, EPlOGLG00000002191, EPlOGLG00000002192, EPlOGLG00000002196, EPlOGLG00000002483, EPlOGLG00000002521, EPlOGLG00000002543, EPlOGLG00000002737, EPlOGLG00000002744, EPlOGLG00000002955, EPlOGLG00000003044, EPlOGLG00000003079, EPlOGLG00000003131, EPlOGLG00000003140, EPlOGLG00000003183, EPlOGLG00000003252, EPlOGLG00000003254, EPlOGLG00000003542, EPlOGLG00000003731, EPlOGLG00000003814, EPlOGLG00000004082,
EPlOGLG00000004281, EPlOGLG00000004360, EPlOGLG00000004433, EPlOGLG00000004435, EPlOGLG00000004438, EPlOGLG00000004441, EPlOGLG00000004442, EPlOGLG00000004443, EPlOGLG00000004449, EPlOGLG00000004454, EPlOGLG00000004458, EPlOGLG00000004565, EPlOGLG00000004672, EPlOGLG00000004690, EPlOGLG00000004757, EPlOGLG00000004970, EPlOGLG00000005101, EPlOGLG00000005430, EPlOGLG00000005543, EPlOGLG00000006140, EPlOGLG00000006166, EPlOGLG00000006223, EPlOGLG00000006780, EPlOGLG00000006825, EPlOGLG00000007041,
EPlOGLG00000007044, EPlOGLG00000007092, EPlOGLG00000007312, EPlOGLG00000007317, EPlOGLG00000007390, EPlOGLG00000007410, EPlOGLG00000007425, EPlOGLG00000007576, EPlOGLG00000007612, EPlOGLG00000007780, EPlOGLG00000007936, EPlOGLG00000007942, EPlOGLG00000008270, EPlOGLG00000008393, EPlOGLG00000008418, EPlOGLG00000008487, EPlOGLG00000008519, EPlOGLG00000008538, EPlOGLG00000008779, EPlOGLG00000008798, EPlOGLG00000008804, EPlOGLG00000009032, EPlOGLG00000009044, EPlOGLG00000009046, EPlOGLG00000009215,
EPlOGLG00000009265, EPlOGLG00000009458, EPlOGLG00000009560, EPlOGLG00000009719, EPlOGLG00000009770, EPlOGLG00000009844, EPlOGLG00000009931, EPlOGLG00000010182, EPlOGLG00000010253, EPlOGLG00000010529, EPlOGLG00000010547, EPlOGLG00000010603, EPlOGLG00000010609, EPlOGLG00000010758, EPlOGLG00000010781, EPlOGLG00000010792, EPlOGLG00000010804, EPlOGLG00000010806, EPlOGLG00000010883, EPlOGLG00000010980, EPlOGLG00000011101, EPlOGLG00000011307, EPlOGLG00000011428, EPlOGLG00000011462, EPlOGLG00000011620,
EPlOGLG00000011888, EPlOGLG00000012127, EPlOGLG00000012240, EPlOGLG00000012442, EPlOGLG00000012447, EPlOGLG00000012460, EPlOGLG00000012531, EPlOGLG00000012658, EPlOGLG00000012784, EPlOGLG00000012822, EPlOGLG00000012936, EPlOGLG00000012937, EPlOGLG00000013077, EPlOGLG00000013211, EPlOGLG00000013282, EPlOGLG00000013515, EPlOGLG00000013578, EPlOGLG00000013654, EPlOGLG00000013764, EPlOGLG00000013860, EPlOGLG00000013870, EPlOGLG00000014006, EPlOGLG00000014017, EPlOGLG00000014060, EPlOGLG00000014074,
EPlOGLG00000014075, EPlOGLG00000014116, EPlOGLG00000014135, EPlOGLG00000014370, EPlOGLG00000014381, EPlOGLG00000014395, EPlOGLG00000014399, EPlOGLG00000014482, EPlOGLG00000014601, EPlOGLG00000014612, EPlOGLG00000014769, EPlOGLG00000014809, EPlOGLG00000014902, EPlOGLG00000015049, EPlOGLG00000015059, EPlOGLG00000015086, EPlOGLG00000015140, EPlOGLG00000015183, EPlOGLG00000015241, EPlOGLG00000015306, EPlOGLG00000015352, EPlOGLG00000015405, EPlOGLG00000015431, EPlOGLG00000015471, EPlOGLG00000015514,
EPlOGLG00000015591, EPlOGLG00000015635, EPlOGLG00000015810, EPlOGLG00000015827, EPlOGLG00000015924, EPlOGLG00000016180, EPlOGLG00000016259, EPlOGLG00000016272, EPlOGLG00000016297, EPlOGLG00000016300, EPlOGLG00000016352, EPlOGLG00000016444, EPlOGLG00000016579, EPlOGLG00000016651, EPlOGLG00000016687, EPlOGLG00000017117, EPlOGLG00000017158, EPlOGLG00000017240, EPlOGLG00000017360, EPlOGLG00000017867, EPlOGLG00000018178, EPlOGLG00000018205, EPlOGLG00000018438, EPlOGLG00000018586, EPlOGLG00000018646,
EPlOGLG00000018705, EPlOGLG00000018749, EPlOGLG00000018836, EPlOGLG00000018867, EPlOGLG00000018922, EPlOGLG00000018923, EPlOGLG00000019115, EPlOGLG00000019234, EPlOGLG00000019330, EPlOGLG00000019400, EPlOGLG00000019401, EPlOGLG00000019402, EPlOGLG00000019403, EPlOGLG00000019508, EPlOGLG00000019539, EPlOGLG00000019607, EPlOGLG00000019674, EPlOGLG00000019676, EPlOGLG00000019853, EPlOGLG00000019878, EPlOGLG00000019915, EPlOGLG00000020045, EPlOGLG00000020188, EPlOGLG00000020228, EPlOGLG00000020260,
EPlOGLG00000020478, EPlOGLG00000020560, EPlOGLG00000020753, EPlOGLG00000021012, EPlOGLG00000021100, EPlOGLG00000021249, EPlOGLG00000021253, EPlOGLG00000021338, EPlOGLG00000021503, EPlOGLG00000021528, EPlOGLG00000021536, EPlOGLG00000021546, EPlOGLG00000021602, EPlOGLG00000021611, EPlOGLG00000021651, EPlOGLG00000021663, EPlOGLG00000021697, EPlOGLG00000021792, EPlOGLG00000022281, EPlOGLG00000022301, EPlOGLG00000022368, EPlOGLG00000022406, EPlOGLG00000022468, EPlOGLG00000022634, EPlOGLG00000022748,
EPlOGLG00000022759, EPlOGLG00000022778, EPlOGLG00000022832, EPlOGLG00000023048, EPlOGLG00000023216, EPlOGLG00000023513, EPlOGLG00000023578, EPlOGLG00000023705, EPlOGLG00000023780, EPlOGLG00000024089, EPlOGLG00000024163, EPlOGLG00000024193, EPlOGLG00000024207, EPlOGLG00000024287, EPlOGLG00000024415, EPlOGLG00000024440, EPlOGLG00000024466, EPlOGLG00000024514, EPlOGLG00000024531, EPlOGLG00000024626, EPlOGLG00000024725, EPlOGLG00000024795, EPlOGLG00000024813, EPlOGLG00000024887, EPlOGLG00000025035,
EPlOGLG00000025218, EPlOGLG00000025248, EPlOGLG00000025381, EPlOGLG00000025441, EPlOGLG00000025466, EPlOGLG00000025512, EPlOGLG00000025513, EPlOGLG00000025654, EPlOGLG00000025831, EPlOGLG00000025858, EPlOGLG00000025881, EPlOGLG00000026049, EPlOGLG00000026578, EPlOGLG00000026800, EPlOGLG00000026961, EPlOGLG00000026972, EPlOGLG00000027015, EPlOGLG00000027051, EPlOGLG00000027476, EPlOGLG00000027496, EPlOGLG00000027670, EPlOGLG00000027789, EPlOGLG00000027801, EPlOGLG00000027946, EPlOGLG00000028139,
EPlOGLG00000028183, EPlOGLG00000028186, EPlOGLG00000028187, EPlOGLG00000028234, EPlOGLG00000028361, EPlOGLG00000028362, EPlOGLG00000028646, EPlOGLG00000028687, EPlOGLG00000028689, EPlOGLG00000028722, EPlOGLG00000028723, EPlOGLG00000028757, EPlOGLG00000028772, EPlOGLG00000028880, EPlOGLG00000028888, EPlOGLG00000028943, EPlOGLG00000029245, EPlOGLG00000029299, EPlOGLG00000029344, EPlOGLG00000029427, EPlOGLG00000029449, EPlOGLG00000029552, EPlOGLG00000029731, EPlOGLG00000029753, EPlOGLG00000029757,
EPlOGLG00000029759, EPlOGLG00000029760, EPlOGLG00000029761, EPlOGLG00000029762, EPlOGLG00000029763, EPlOGLG00000029764, EPlOGLG00000029765, EPlOGLG00000029773, EPlOGLG00000029774, EPlOGLG00000029775, EPlOGLG00000029777, EPlOGLG00000029779, EPlOGLG00000029842, EPlOGLG00000029858, EPlOGLG00000029992, EPlOGLG00000030201, EPlOGLG00000030303, EPlOGLG00000030382, EPlOGLG00000030594, EPlOGLG00000030744, EPlOGLG00000030781, EPlOGLG00000030953, EPlOGLG00000030968, EPlOGLG00000030975, EPlOGLG00000030978,
EPlOGLG00000031047, EPlOGLG00000031079, EPlOGLG00000031150, EPlOGLG00000031189, EPlOGLG00000031265, EPlOGLG00000031372, EPlOGLG00000031374, EPlOGLG00000031408, EPlOGLG00000031467, EPlOGLG00000031550, EPlOGLG00000031553, EPlOGLG00000031584, EPlOGLG00000031704, EPlOGLG00000031734, EPlOGLG00000031761, EPlOGLG00000031810, EPlOGLG00000031851, EPlOGLG00000032011, EPlOGLG00000032032, EPlOGLG00000032188, EPlOGLG00000032230, EPlOGLG00000032253, EPlOGLG00000032473, EPlOGLG00000032509, EPlOGLG00000032571,
EPlOGLG00000032635, EPlOGLG00000032653, EPlOGLG00000032666, EPlOGLG00000032675, EPlOGLG00000032712, EPlOGLG00000032723, EPlOGLG00000033020, EPlOGLG00000033084, EPlOGLG00000033096, EPlOGLG00000033446, EPlOGLG00000033601, EPlOGLG00000033619, EPlOGLG00000033702, EPlOGLG00000033827, EPlOGLG00000033853, EPlOGLG00000033881, EPlOGLG00000033966, EPlOGLG00000033987, EPlOGLG00000034044, EPlOGLG00000034076, EPlOGLG00000034114, EPlOGLG00000034116, EPlOGLG00000034139, EPlOGLG00000034222, EPlOGLG00000034454,
EPlOGLG00000034475, EPlOGLG00000034705, EPlOGLG00000034860, EPlOGLG00000034927, EPlOGLG00000035024, EPlOGLG00000035137, EPlOGLG00000035152, EPlOGLG00000035192, EPlOGLG00000035266, EPlOGLG00000035556, EPlOGLG00000035625, EPlOGLG00000035634, EPlOGLG00000035640, EPlOGLG00000035849, EPlOGLG00000035890, EPlOGLG00000035918, EPlOGLG00000035990, EPlOGLG00000036079, EPlOGLG00000036109, EPlOGLG00000036207, EPlOGLG00000036334, EPlOGLG00000036335, EPlOGLG00000036439, EPlOGLG00000036448, EPlOGLG00000036728,
EPlOGLG00000036895, EPlOGLG00000037008, EPlOGLG00000037654, EPlOGLG00000037658, EPlOGLG00000037768, EPlOGLG00000038001, EPlOGLG00000038061, EPlOGLG00000038087, EPlOGLG00000038099, EPlOGLG00000038139, EPlOGLG00000038182, EPlOGLG00000038187, EPlOGLG00000038191, EPlOGLG00000038904, EPlOGLG00000038921, EPlOGLG00000038988, EPlOGLG00000039291, EPlOGLG00000039324, EPlOGLG00000039352, EPlOGLG00000039415, EPlOGLG00000039466, EPlOGLG00000039573, EPlOGLG00000039605, EPlOGLG00000039654, EPlOGLG00000039725,
EPlOGLG00000039801, EPlOGLG00000039976, EPlOGLG00000039984, EPlOGLG00000040062, EPlOGLG00000040157, EPlOGLG00000040301, EPlOGLG00000040324, EPlOGLG00000040366, EPlOGLG00000040586, EPlOGLG00000040588, EPlOGLG00000040667, EPlOGLG00000040699, EPlOGLG00000040769, EPlOGLG00000040942, EPlOGLG00000040947, EPlOGLG00000040981, EPlOGLG00000041019, EPlOGLG00000041096, ORGLA01G0001500, ORGLA01G0003000, ORGLA01G0003500, ORGLA01G0010500, ORGLA01G0012800, ORGLA01G0014500, ORGLA01G0017600,
ORGLA01G0021400, ORGLA01G0024700, ORGLA01G0024800, ORGLA01G0025400, ORGLA01G0034200, ORGLA01G0036600, ORGLA01G0039800, ORGLA01G0045800, ORGLA01G0049900, ORGLA01G0054100, ORGLA01G0059000, ORGLA01G0059700, ORGLA01G0065000, ORGLA01G0065800, ORGLA01G0066200, ORGLA01G0073600, ORGLA01G0076900, ORGLA01G0083000, ORGLA01G0089000, ORGLA01G0092700, ORGLA01G0092900, ORGLA01G0097200, ORGLA01G0098000, ORGLA01G0098300, ORGLA01G0099200,
ORGLA01G0099800, ORGLA01G0100000, ORGLA01G0100500, ORGLA01G0100800, ORGLA01G0101500, ORGLA01G0103000, ORGLA01G0106600, ORGLA01G0107400, ORGLA01G0110400, ORGLA01G0122300, ORGLA01G0129400, ORGLA01G0129500, ORGLA01G0130800, ORGLA01G0132600, ORGLA01G0133000, ORGLA01G0136500, ORGLA01G0140300, ORGLA01G0142400, ORGLA01G0147400, ORGLA01G0151700, ORGLA01G0153500, ORGLA01G0159100, ORGLA01G0163400, ORGLA01G0163500, ORGLA01G0163800,
ORGLA01G0164900, ORGLA01G0167300, ORGLA01G0173400, ORGLA01G0174900, ORGLA01G0182400, ORGLA01G0183100, ORGLA01G0185600, ORGLA01G0187800, ORGLA01G0189000, ORGLA01G0204000, ORGLA01G0213200, ORGLA01G0213900, ORGLA01G0219800, ORGLA01G0229500, ORGLA01G0230100, ORGLA01G0243800, ORGLA01G0244600, ORGLA01G0244700, ORGLA01G0246100, ORGLA01G0246900, ORGLA01G0260800, ORGLA01G0262900, ORGLA01G0263000, ORGLA01G0276300, ORGLA01G0289600,
ORGLA01G0296500, ORGLA01G0300400, ORGLA01G0301800, ORGLA01G0303700, ORGLA01G0308100, ORGLA01G0321700, ORGLA01G0323100, ORGLA01G0325600, ORGLA01G0333200, ORGLA01G0334900, ORGLA01G0336800, ORGLA01G0337000, ORGLA01G0340100, ORGLA01G0340600, ORGLA01G0344200, ORGLA01G0347600, ORGLA01G0347800, ORGLA01G0352200, ORGLA01G0353100, ORGLA01G0357800, ORGLA01G0361100, ORGLA01G0361200, ORGLA01G0364900, ORGLA01G0367100, ORGLA01G0367700,
ORGLA01G0372700, ORGLA01G0387000, ORGLA01G0387800, ORGLA01G0390500, ORGLA01G0392400, ORGLA01G0394800, ORGLA01G0397100, ORGLA01G0402900, ORGLA01G0403100, ORGLA01G0405300, ORGLA01G0413100, ORGLA02G0002900, ORGLA02G0006000, ORGLA02G0006800, ORGLA02G0015600, ORGLA02G0015900, ORGLA02G0019200, ORGLA02G0021000, ORGLA02G0023300, ORGLA02G0023400, ORGLA02G0027300, ORGLA02G0027400, ORGLA02G0030900, ORGLA02G0031400, ORGLA02G0054400,
ORGLA02G0059300, ORGLA02G0060400, ORGLA02G0061500, ORGLA02G0065300, ORGLA02G0068700, ORGLA02G0072900, ORGLA02G0074400, ORGLA02G0081600, ORGLA02G0086500, ORGLA02G0089100, ORGLA02G0094400, ORGLA02G0094600, ORGLA02G0095200, ORGLA02G0097300, ORGLA02G0102900, ORGLA02G0103200, ORGLA02G0103600, ORGLA02G0109000, ORGLA02G0114400, ORGLA02G0119400, ORGLA02G0125000, ORGLA02G0136500, ORGLA02G0142000, ORGLA02G0142900, ORGLA02G0145200,
ORGLA02G0145300, ORGLA02G0155300, ORGLA02G0157700, ORGLA02G0160600, ORGLA02G0161600, ORGLA02G0170300, ORGLA02G0171000, ORGLA02G0172400, ORGLA02G0174600, ORGLA02G0175700, ORGLA02G0176200, ORGLA02G0177600, ORGLA02G0180500, ORGLA02G0180600, ORGLA02G0185800, ORGLA02G0185900, ORGLA02G0186600, ORGLA02G0188400, ORGLA02G0192600, ORGLA02G0196000, ORGLA02G0200700, ORGLA02G0209400, ORGLA02G0211000, ORGLA02G0216200, ORGLA02G0223700,
ORGLA02G0223800, ORGLA02G0226500, ORGLA02G0232200, ORGLA02G0235000, ORGLA02G0239800, ORGLA02G0245700, ORGLA02G0261100, ORGLA02G0268200, ORGLA02G0277300, ORGLA02G0278200, ORGLA02G0283400, ORGLA02G0289500, ORGLA02G0297400, ORGLA02G0301400, ORGLA02G0302200, ORGLA02G0307700, ORGLA02G0313000, ORGLA02G0313700, ORGLA02G0314600, ORGLA02G0322800, ORGLA02G0323200, ORGLA02G0323900, ORGLA02G0327900, ORGLA02G0328900, ORGLA02G0334000,
ORGLA02G0343800, ORGLA02G0348900, ORGLA02G0352700, ORGLA02G0353300, ORGLA03G0004800, ORGLA03G0004900, ORGLA03G0007700, ORGLA03G0009500, ORGLA03G0011000, ORGLA03G0021800, ORGLA03G0022900, ORGLA03G0023400, ORGLA03G0023500, ORGLA03G0032300, ORGLA03G0032900, ORGLA03G0041300, ORGLA03G0043400, ORGLA03G0044000, ORGLA03G0048100, ORGLA03G0051400, ORGLA03G0052600, ORGLA03G0053400, ORGLA03G0053800, ORGLA03G0060900, ORGLA03G0061000,
ORGLA03G0063300, ORGLA03G0065100, ORGLA03G0066200, ORGLA03G0068600, ORGLA03G0068700, ORGLA03G0089600, ORGLA03G0101700, ORGLA03G0106500, ORGLA03G0107500, ORGLA03G0107600, ORGLA03G0107800, ORGLA03G0110400, ORGLA03G0116800, ORGLA03G0122100, ORGLA03G0122700, ORGLA03G0123000, ORGLA03G0125800, ORGLA03G0134200, ORGLA03G0138100, ORGLA03G0141300, ORGLA03G0141400, ORGLA03G0142300, ORGLA03G0144200, ORGLA03G0144400, ORGLA03G0151300,
ORGLA03G0153800, ORGLA03G0155700, ORGLA03G0159600, ORGLA03G0160300, ORGLA03G0160400, ORGLA03G0160700, ORGLA03G0161300, ORGLA03G0161800, ORGLA03G0163700, ORGLA03G0182200, ORGLA03G0187300, ORGLA03G0187800, ORGLA03G0191000, ORGLA03G0198600, ORGLA03G0200400, ORGLA03G0200800, ORGLA03G0201900, ORGLA03G0206800, ORGLA03G0210800, ORGLA03G0211800, ORGLA03G0212600, ORGLA03G0212900, ORGLA03G0213600, ORGLA03G0220000, ORGLA03G0222900,
ORGLA03G0223800, ORGLA03G0229200, ORGLA03G0243200, ORGLA03G0246900, ORGLA03G0259900, ORGLA03G0268300, ORGLA03G0268400, ORGLA03G0274000, ORGLA03G0274800, ORGLA03G0286400, ORGLA03G0287300, ORGLA03G0288100, ORGLA03G0288800, ORGLA03G0293100, ORGLA03G0299100, ORGLA03G0304100, ORGLA03G0304200, ORGLA03G0305900, ORGLA03G0311000, ORGLA03G0314200, ORGLA03G0318600, ORGLA03G0318800, ORGLA03G0323700, ORGLA03G0324500, ORGLA03G0326400,
ORGLA03G0328100, ORGLA03G0328500, ORGLA03G0331600, ORGLA03G0332000, ORGLA03G0333900, ORGLA03G0338800, ORGLA03G0341400, ORGLA03G0348900, ORGLA03G0349000, ORGLA03G0352000, ORGLA03G0354400, ORGLA03G0355600, ORGLA03G0355700, ORGLA03G0356800, ORGLA03G0365900, ORGLA03G0366400, ORGLA03G0366900, ORGLA03G0371900, ORGLA03G0374400, ORGLA03G0375200, ORGLA03G0385000, ORGLA03G0391100, ORGLA03G0409300, ORGLA03G0409800, ORGLA03G0411500,
ORGLA04G0013100, ORGLA04G0021700, ORGLA04G0023200, ORGLA04G0034300, ORGLA04G0036100, ORGLA04G0039000, ORGLA04G0041100, ORGLA04G0043000, ORGLA04G0050000, ORGLA04G0052600, ORGLA04G0070700, ORGLA04G0074800, ORGLA04G0076100, ORGLA04G0082700, ORGLA04G0085100, ORGLA04G0087900, ORGLA04G0088400, ORGLA04G0092000, ORGLA04G0097800, ORGLA04G0099800, ORGLA04G0100800, ORGLA04G0102500, ORGLA04G0109000, ORGLA04G0111800, ORGLA04G0112800,
ORGLA04G0118100, ORGLA04G0119400, ORGLA04G0120900, ORGLA04G0125400, ORGLA04G0126000, ORGLA04G0127100, ORGLA04G0127600, ORGLA04G0128500, ORGLA04G0128900, ORGLA04G0131700, ORGLA04G0132000, ORGLA04G0135300, ORGLA04G0135400, ORGLA04G0139200, ORGLA04G0144200, ORGLA04G0156500, ORGLA04G0159400, ORGLA04G0159900, ORGLA04G0162100, ORGLA04G0166700, ORGLA04G0168800, ORGLA04G0169400, ORGLA04G0176600, ORGLA04G0176900, ORGLA04G0177100,
ORGLA04G0186600, ORGLA04G0190400, ORGLA04G0199000, ORGLA04G0223200, ORGLA04G0223700, ORGLA04G0224700, ORGLA04G0229800, ORGLA04G0230600, ORGLA04G0234200, ORGLA04G0235800, ORGLA04G0235900, ORGLA04G0236400, ORGLA04G0238300, ORGLA04G0242400, ORGLA04G0251100, ORGLA04G0270200, ORGLA04G0272300, ORGLA05G0006900, ORGLA05G0007000, ORGLA05G0011700, ORGLA05G0015700, ORGLA05G0017900, ORGLA05G0025100, ORGLA05G0025200, ORGLA05G0028300,
ORGLA05G0028600, ORGLA05G0035900, ORGLA05G0037000, ORGLA05G0041300, ORGLA05G0041500, ORGLA05G0041900, ORGLA05G0044400, ORGLA05G0052200, ORGLA05G0055500, ORGLA05G0056400, ORGLA05G0057200, ORGLA05G0073900, ORGLA05G0079700, ORGLA05G0084400, ORGLA05G0090200, ORGLA05G0096600, ORGLA05G0100800, ORGLA05G0101000, ORGLA05G0101600, ORGLA05G0103000, ORGLA05G0103100, ORGLA05G0103500, ORGLA05G0103600, ORGLA05G0104400, ORGLA05G0107500,
ORGLA05G0107900, ORGLA05G0108000, ORGLA05G0112300, ORGLA05G0118400, ORGLA05G0120500, ORGLA05G0121500, ORGLA05G0125900, ORGLA05G0128400, ORGLA05G0132700, ORGLA05G0137200, ORGLA05G0146700, ORGLA05G0147500, ORGLA05G0150700, ORGLA05G0156700, ORGLA05G0163200, ORGLA05G0168300, ORGLA05G0169500, ORGLA05G0169800, ORGLA05G0171300, ORGLA05G0178700, ORGLA05G0179900, ORGLA05G0183700, ORGLA05G0184400, ORGLA05G0190600, ORGLA05G0191800,
ORGLA05G0193100, ORGLA05G0194600, ORGLA05G0196600, ORGLA05G0196900, ORGLA05G0198200, ORGLA05G0199100, ORGLA05G0199200, ORGLA05G0201900, ORGLA05G0207100, ORGLA05G0207200, ORGLA05G0209200, ORGLA05G0209500, ORGLA05G0209800, ORGLA05G0213000, ORGLA05G0223900, ORGLA05G0224200, ORGLA05G0226600, ORGLA05G0232000, ORGLA05G0234900, ORGLA05G0237600, ORGLA05G0239100, ORGLA05G0244800, ORGLA06G0000900, ORGLA06G0002900, ORGLA06G0005500,
ORGLA06G0009000, ORGLA06G0010200, ORGLA06G0020700, ORGLA06G0024200, ORGLA06G0025400, ORGLA06G0028400, ORGLA06G0028500, ORGLA06G0034400, ORGLA06G0042300, ORGLA06G0054600, ORGLA06G0058400, ORGLA06G0059800, ORGLA06G0062500, ORGLA06G0066200, ORGLA06G0067800, ORGLA06G0069900, ORGLA06G0070200, ORGLA06G0070600, ORGLA06G0071600, ORGLA06G0087800, ORGLA06G0093800, ORGLA06G0093900, ORGLA06G0094000, ORGLA06G0101800, ORGLA06G0111900,
ORGLA06G0112500, ORGLA06G0112900, ORGLA06G0121600, ORGLA06G0122500, ORGLA06G0127700, ORGLA06G0128300, ORGLA06G0136800, ORGLA06G0142600, ORGLA06G0150000, ORGLA06G0151200, ORGLA06G0156500, ORGLA06G0161500, ORGLA06G0161600, ORGLA06G0175600, ORGLA06G0179900, ORGLA06G0180800, ORGLA06G0182000, ORGLA06G0182300, ORGLA06G0182400, ORGLA06G0190000, ORGLA06G0194300, ORGLA06G0195400, ORGLA06G0203200, ORGLA06G0204000, ORGLA06G0211700,
ORGLA06G0216900, ORGLA06G0225000, ORGLA06G0228300, ORGLA06G0242300, ORGLA06G0250200, ORGLA06G0257400, ORGLA06G0273600, ORGLA06G0280800, ORGLA06G0283300, ORGLA06G0285900, ORGLA06G0288800, ORGLA06G0289100, ORGLA06G0292100, ORGLA06G0292400, ORGLA06G0300300, ORGLA07G0000300, ORGLA07G0011400, ORGLA07G0015900, ORGLA07G0016800, ORGLA07G0019900, ORGLA07G0021700, ORGLA07G0028900, ORGLA07G0029800, ORGLA07G0031000, ORGLA07G0032400,
ORGLA07G0035300, ORGLA07G0036700, ORGLA07G0038100, ORGLA07G0038600, ORGLA07G0038700, ORGLA07G0039600, ORGLA07G0040000, ORGLA07G0042600, ORGLA07G0045700, ORGLA07G0047200, ORGLA07G0052400, ORGLA07G0054900, ORGLA07G0056300, ORGLA07G0056400, ORGLA07G0058100, ORGLA07G0066400, ORGLA07G0066700, ORGLA07G0071000, ORGLA07G0071400, ORGLA07G0071500, ORGLA07G0073900, ORGLA07G0080900, ORGLA07G0082800, ORGLA07G0087100, ORGLA07G0088000,
ORGLA07G0093300, ORGLA07G0096000, ORGLA07G0096800, ORGLA07G0102000, ORGLA07G0110700, ORGLA07G0112600, ORGLA07G0121200, ORGLA07G0121400, ORGLA07G0128300, ORGLA07G0129300, ORGLA07G0129500, ORGLA07G0141300, ORGLA07G0145600, ORGLA07G0150600, ORGLA07G0150700, ORGLA07G0154700, ORGLA07G0155100, ORGLA07G0155600, ORGLA07G0157600, ORGLA07G0161300, ORGLA07G0161900, ORGLA07G0162000, ORGLA07G0168000, ORGLA07G0179000, ORGLA07G0182300,
ORGLA07G0182800, ORGLA07G0186400, ORGLA07G0193900, ORGLA07G0194600, ORGLA07G0202600, ORGLA07G0205600, ORGLA07G0211100, ORGLA07G0212000, ORGLA07G0213300, ORGLA07G0214700, ORGLA07G0215400, ORGLA07G0218600, ORGLA07G0220100, ORGLA07G0222800, ORGLA07G0229500, ORGLA07G0229900, ORGLA07G0236200, ORGLA07G0244500, ORGLA07G0249700, ORGLA07G0254000, ORGLA07G0254900, ORGLA07G0257500, ORGLA07G0258600, ORGLA07G0259600, ORGLA07G0269000,
ORGLA08G0003600, ORGLA08G0004100, ORGLA08G0008900, ORGLA08G0010000, ORGLA08G0016100, ORGLA08G0018900, ORGLA08G0019000, ORGLA08G0027200, ORGLA08G0035700, ORGLA08G0043100, ORGLA08G0058300, ORGLA08G0070200, ORGLA08G0070400, ORGLA08G0076200, ORGLA08G0087600, ORGLA08G0090300, ORGLA08G0097200, ORGLA08G0105400, ORGLA08G0105500, ORGLA08G0108000, ORGLA08G0109800, ORGLA08G0110000, ORGLA08G0113500, ORGLA08G0115400, ORGLA08G0120200,
ORGLA08G0120300, ORGLA08G0126100, ORGLA08G0127200, ORGLA08G0128700, ORGLA08G0134600, ORGLA08G0138700, ORGLA08G0139800, ORGLA08G0140400, ORGLA08G0144100, ORGLA08G0150100, ORGLA08G0151100, ORGLA08G0154100, ORGLA08G0154300, ORGLA08G0156100, ORGLA08G0158200, ORGLA08G0161500, ORGLA08G0162200, ORGLA08G0163600, ORGLA08G0166500, ORGLA08G0167500, ORGLA08G0181300, ORGLA08G0184300, ORGLA08G0188700, ORGLA08G0192800, ORGLA08G0194600,
ORGLA08G0196100, ORGLA08G0199500, ORGLA08G0200600, ORGLA08G0202300, ORGLA08G0216600, ORGLA08G0218500, ORGLA08G0225800, ORGLA08G0225900, ORGLA08G0232800, ORGLA09G0002500, ORGLA09G0019200, ORGLA09G0021300, ORGLA09G0033900, ORGLA09G0035800, ORGLA09G0054200, ORGLA09G0066300, ORGLA09G0069600, ORGLA09G0072700, ORGLA09G0072800, ORGLA09G0075600, ORGLA09G0080200, ORGLA09G0084400, ORGLA09G0091000, ORGLA09G0095500, ORGLA09G0100400,
ORGLA09G0100500, ORGLA09G0105200, ORGLA09G0117300, ORGLA09G0133800, ORGLA09G0134400, ORGLA09G0134800, ORGLA09G0134900, ORGLA09G0136900, ORGLA09G0138400, ORGLA09G0143900, ORGLA09G0150800, ORGLA09G0153700, ORGLA09G0154100, ORGLA09G0157300, ORGLA09G0164400, ORGLA09G0164600, ORGLA09G0166900, ORGLA09G0167700, ORGLA09G0170800, ORGLA09G0177800, ORGLA09G0179800, ORGLA09G0181900, ORGLA10G0003500, ORGLA10G0009800, ORGLA10G0011500,
ORGLA10G0016300, ORGLA10G0018400, ORGLA10G0022000, ORGLA10G0024800, ORGLA10G0028000, ORGLA10G0028300, ORGLA10G0030000, ORGLA10G0030800, ORGLA10G0032200, ORGLA10G0037400, ORGLA10G0038600, ORGLA10G0041600, ORGLA10G0042300, ORGLA10G0042500, ORGLA10G0042600, ORGLA10G0044500, ORGLA10G0047300, ORGLA10G0048000, ORGLA10G0052400, ORGLA10G0055600, ORGLA10G0055900, ORGLA10G0062000, ORGLA10G0071300, ORGLA10G0073100, ORGLA10G0075900,
ORGLA10G0077900, ORGLA10G0080400, ORGLA10G0083000, ORGLA10G0090100, ORGLA10G0090600, ORGLA10G0091200, ORGLA10G0092900, ORGLA10G0097200, ORGLA10G0100600, ORGLA10G0109200, ORGLA10G0113700, ORGLA10G0114800, ORGLA10G0114900, ORGLA10G0118500, ORGLA10G0123500, ORGLA10G0124600, ORGLA10G0125800, ORGLA10G0129700, ORGLA10G0132100, ORGLA10G0133300, ORGLA10G0134400, ORGLA10G0135500, ORGLA10G0136400, ORGLA10G0136600, ORGLA10G0139600,
ORGLA10G0141300, ORGLA11G0000200, ORGLA11G0006800, ORGLA11G0013000, ORGLA11G0013500, ORGLA11G0021200, ORGLA11G0027400, ORGLA11G0028100, ORGLA11G0029800, ORGLA11G0030100, ORGLA11G0030300, ORGLA11G0033200, ORGLA11G0041900, ORGLA11G0045200, ORGLA11G0045300, ORGLA11G0047800, ORGLA11G0047900, ORGLA11G0055000, ORGLA11G0057500, ORGLA11G0057600, ORGLA11G0063200, ORGLA11G0069900, ORGLA11G0071500, ORGLA11G0071600, ORGLA11G0071700,
ORGLA11G0072000, ORGLA11G0085600, ORGLA11G0092000, ORGLA11G0101800, ORGLA11G0103700, ORGLA11G0105800, ORGLA11G0105900, ORGLA11G0112800, ORGLA11G0122300, ORGLA11G0123200, ORGLA11G0123900, ORGLA11G0132700, ORGLA11G0133300, ORGLA11G0134400, ORGLA11G0135000, ORGLA11G0146600, ORGLA11G0156700, ORGLA11G0157500, ORGLA11G0157600, ORGLA11G0165300, ORGLA11G0166900, ORGLA11G0167200, ORGLA11G0175700, ORGLA11G0181900, ORGLA11G0200200,
ORGLA11G0202500, ORGLA11G0215600, ORGLA11G0216100, ORGLA11G0222400, ORGLA12G0004300, ORGLA12G0004400, ORGLA12G0008100, ORGLA12G0009900, ORGLA12G0013000, ORGLA12G0030800, ORGLA12G0033200, ORGLA12G0035200, ORGLA12G0037500, ORGLA12G0037900, ORGLA12G0038600, ORGLA12G0047900, ORGLA12G0049400, ORGLA12G0049700, ORGLA12G0058200, ORGLA12G0059300, ORGLA12G0063200, ORGLA12G0063300, ORGLA12G0066000, ORGLA12G0066200, ORGLA12G0066700,
ORGLA12G0068000, ORGLA12G0072500, ORGLA12G0077200, ORGLA12G0083400, ORGLA12G0083500, ORGLA12G0084300, ORGLA12G0095400, ORGLA12G0096200, ORGLA12G0096400, ORGLA12G0104600, ORGLA12G0114300, ORGLA12G0118200, ORGLA12G0127900, ORGLA12G0128800, ORGLA12G0134100, ORGLA12G0137500, ORGLA12G0140000, ORGLA12G0148100, ORGLA12G0148500, ORGLA12G0149100, ORGLA12G0154200, ORGLA12G0157900, ORGLA12G0160800, ORGLA12G0164400, ORGLA12G0165200,
ORGLA12G0165300, ORGLA12G0180800, ORGLA12G0181000, ORGLA12G0186200, ORGLA12G0189300, ORGLA12G0200300, ORGLA12G0200500, ORGLA12G0201700, ORGLA12G0203400, ORGLA12G0203600

Regulon: ORGLA06G0039900 targets
